CDP-diacylglycerol biosynthesis in Halomonas huangheensis

Class: Phospholipid metabolism. Proteins placed by automatic annotation (unreviewed entries).

Sub-pathway: CDP-diacylglycerol from sn-glycerol 3-phosphate
Step 1 of 3: glycerol-3-phosphate 1-O-acyltransferase (EC 2.3.1.15). Genes: BJB45_02270 (W1N475)
  sn-glycerol 3-phosphate + an acyl-CoA = a 1-acyl-sn-glycero-3-phosphate + CoA [RHEA:15325]
Step 3 of 3: phosphatidate cytidylyltransferase (EC 2.7.7.41). Genes: BJB45_01255 (W1N2R6)
  a 1,2-diacyl-sn-glycero-3-phosphate + CTP + H(+) = a CDP-1,2-diacyl-sn-glycerol + diphosphate [RHEA:16229]
